FMN biosynthesis in Rheinheimera mesophila

Class: Cofactor biosynthesis. Proteins placed by automatic annotation (unreviewed entries).

Sub-pathway: FMN from riboflavin (ATP route)
Step 1 of 1: riboflavin kinase (EC 2.7.1.26); FAD synthase (EC 2.7.7.2). Genes: EIK76_08905 (A0A3P3QIW8)
  riboflavin + ATP = FMN + ADP + H(+) [RHEA:14357]
  FMN + ATP + H(+) = FAD + diphosphate [RHEA:17237]
